# Cellular respiration > oxidative phosphorylation > NADH dehydrogenase complex > module Q (electron output)

Organism: Zoysia japonica ssp. nagirizaki
Source: MapMan bin assignment (PLAZA 5.0)

Cellular respiration > oxidative phosphorylation > NADH dehydrogenase complex > module Q (electron output) > component NQO6/PSST (2):
- Zjn_sc00011.1.g01960.1.sm.mkhc
- Zjn_sc00029.1.g04380.1.sm.mkhc

Cellular respiration > oxidative phosphorylation > NADH dehydrogenase complex > module Q (electron output) > component NQO9/TYKY (2):
- Zjn_sc00013.1.g05790.1.sm.mkhc
- Zjn_sc00014.1.g05990.1.sm.mkhc

Identifier: 2.4.1.2
Parent bin: Cellular respiration > oxidative phosphorylation > NADH dehydrogenase complex
Child terms with annotated genes: Cellular respiration > oxidative phosphorylation > NADH dehydrogenase complex > module Q (electron output) > component NQO6/PSST (2); Cellular respiration > oxidative phosphorylation > NADH dehydrogenase complex > module Q (electron output) > component NQO9/TYKY (2)
